A KEGG organism pathway
Organism: Phototrophicus methaneseepsis (Prokaryotes > Bacteria > Chloroflexota > Phototrophicus)
Genes are placed on KEGG's reference pathway by orthology. The organism may not use every step.

[Interactions and regulation (reference wiring, genes placed by orthology)]
* Orthophosphate is linked to G4Y79_12255 [phoR]/G4Y79_15975 [phoR]/G4Y79_17795 [phoR] (relation type not given).
* G4Y79_12255 [phoR]/G4Y79_15975 [phoR]/G4Y79_17795 [phoR] activates G4Y79_03505 [phoB] group (G4Y79_03505 [phoB], G4Y79_11060 [phoB], G4Y79_19125 [phoB], G4Y79_21310 [phoB]) and G4Y79_01945 [phoB1]/G4Y79_23065 [phoB1] by phosphorylation.
* G4Y79_03505 [phoB] group induces expression of G4Y79_16305 [ALP].
* G4Y79_01945 [phoB1]/G4Y79_23065 [phoB1] induces expression of G4Y79_16305 [ALP].
* Potassium cation activates G4Y79_03065 [kdpD]/G4Y79_09585 [kdpD].
* G4Y79_03065 [kdpD]/G4Y79_09585 [kdpD] activates G4Y79_03050 [kdpE] group (G4Y79_03050 [kdpE], G4Y79_03060 [kdpE], G4Y79_08260 [kdpE], G4Y79_09590 [kdpE], G4Y79_13250 [kdpE], G4Y79_15970 [kdpE], G4Y79_17850 [kdpE], G4Y79_22610 [kdpE]) by phosphorylation.
* The complex of G4Y79_09920 [cheA] + G4Y79_09900 [cheW]/G4Y79_09935 [cheW] activates G4Y79_11450 [cheY] and cheB/G4Y79_18860 [cheB]/G4Y79_18865 [cheBR] by phosphorylation.

[Genes]
* G4Y79_12255: hypothetical protein [K07636; EC 2.7.13.3]
* G4Y79_15975: GAF domain-containing protein [K07636; EC 2.7.13.3]
* G4Y79_17795: HAMP domain-containing histidine kinase [K07636; EC 2.7.13.3]
* G4Y79_03505: response regulator [K07657]
* G4Y79_11060: response regulator [K07657]
* G4Y79_19125: response regulator [K07657]
* G4Y79_21310: response regulator [K07657]
* G4Y79_01945: response regulator transcription factor [K07658]
* G4Y79_23065: response regulator [K07658]
* G4Y79_16305: alkaline phosphatase [K01077; EC 3.1.3.1]
* G4Y79_04135: PstS family phosphate ABC transporter substrate-binding protein [K02040]
* G4Y79_08320: substrate-binding domain-containing protein [K02040]
* G4Y79_15515: substrate-binding domain-containing protein [K02040]
* G4Y79_19220: substrate-binding domain-containing protein [K02040]
* G4Y79_21365: trypsin-like peptidase domain-containing protein [K04771; EC 3.4.21.107]
* G4Y79_03065: DUF4118 domain-containing protein [K07646; EC 2.7.13.3]
* G4Y79_09585: sensor histidine kinase KdpD [K07646; EC 2.7.13.3]
* G4Y79_03050: response regulator transcription factor [K07667]
* G4Y79_03060: response regulator transcription factor [K07667]
* G4Y79_08260: response regulator transcription factor [K07667]
* G4Y79_09590: response regulator [K07667]
* G4Y79_13250: response regulator transcription factor [K07667]
* G4Y79_15970: response regulator transcription factor [K07667]
* G4Y79_17850: response regulator transcription factor [K07667]
* G4Y79_22610: response regulator transcription factor [K07667]
* G4Y79_13880: COX15/CtaA family protein [K02259; EC 1.17.99.9]
* G4Y79_06375: response regulator transcription factor [K07668]
* dnaA (G4Y79_00005): chromosomal replication initiator protein DnaA [K02313]
* G4Y79_05305: hypothetical protein [K02313]
* G4Y79_20975: hypothetical protein [K02313]
* G4Y79_01110: hypothetical protein [K19081; EC 2.7.13.3]
* G4Y79_23435: CoA ester lyase [K01644; EC 4.1.3.34]
* G4Y79_14480: response regulator transcription factor [K07686]
* G4Y79_02840: response regulator transcription factor [K07689]
* G4Y79_12795: hypothetical protein [K07777; EC 2.7.13.3]
* G4Y79_07990: Flp family type IVb pilin [K02651]
* G4Y79_12785: response regulator [K02282]
* G4Y79_12780: CpaF family protein [K02283; EC 7.4.2.8]
* tadA (G4Y79_14340): Flp pilus assembly complex ATPase component TadA [K02283; EC 7.4.2.8]
* G4Y79_23805: CpaF family protein [K02283; EC 7.4.2.8]
* G4Y79_12775: type II secretion system F family protein [K12510]
* G4Y79_12770: type II secretion system F family protein [K12511]
* glnA (G4Y79_00175): type I glutamate--ammonia ligase [K01915; EC 6.3.1.2]
* G4Y79_13830: glutamine synthetase [K01915; EC 6.3.1.2]
* G4Y79_16235: thiolase domain-containing protein [K00626; EC 2.3.1.9]
* G4Y79_18115: acetyl-CoA C-acetyltransferase [K00626; EC 2.3.1.9]
* G4Y79_18865: PAS domain-containing protein [K13924; EC 2.1.1.80, 3.1.1.61]
* G4Y79_09900: chemotaxis protein CheW [K03408]
* G4Y79_09935: chemotaxis protein CheW [K03408]
* G4Y79_09920: hybrid sensor histidine kinase/response regulator [K03407; EC 2.7.13.3]
* G4Y79_11450: response regulator [K03413]
* cheB (G4Y79_09915): chemotaxis-specific protein-glutamate methyltransferase CheB [K03412; EC 3.1.1.61, 3.5.1.44]
* G4Y79_18860: chemotaxis protein CheB [K03412; EC 3.1.1.61, 3.5.1.44]
* G4Y79_09910: response regulator [K02658]
* G4Y79_02350: response regulator [K11443]
* G4Y79_02615: response regulator [K11443]
* G4Y79_05615: response regulator [K11443]
* G4Y79_17160: response regulator [K11443]
* G4Y79_20000: response regulator [K11443]
* G4Y79_23140: response regulator [K11443]
* G4Y79_20695: c-type cytochrome [K00406]
* G4Y79_09515: cytochrome ubiquinol oxidase subunit I [K00425; EC 7.1.1.7]
* cydB (G4Y79_09510): cytochrome d ubiquinol oxidase subunit II [K00426; EC 7.1.1.7]
* G4Y79_11935: low molecular weight phosphotyrosine protein phosphatase [K25307; EC 3.1.3.48]
* G4Y79_00900: ATP-binding protein
* G4Y79_11840: response regulator
* G4Y79_12790: hypothetical protein

This pathway is Two-component system - Phototrophicus methaneseepsis.
KEGG pathway pmet02020
Class: Environmental Information Processing > Signal transduction
